# Galactose metabolism - Roseobacter fucihabitans
KEGG pathway rfu00052
Organism: Roseobacter fucihabitans (Prokaryotes > Bacteria > Alphaproteobacteria > Roseobacter)
The steps and any description are KEGG's general ones. This genome's genes are matched to them by orthology.
Class: Metabolism > Carbohydrate metabolism

Galactonate degradation, De Ley-Doudoroff pathway, galactonate => glycerate-3P (module M00552, complete in this genome)
Step 1: D-Galactonate => 2-Dehydro-3-deoxy-D-galactonate. D-Galactonate <=> 2-Dehydro-3-deoxy-D-galactonate + H2O (R03033, EC 4.2.1.6). Catalysed by galactonate dehydratase: dgoD (ROLI_032200).
Step 2: 2-Dehydro-3-deoxy-D-galactonate => 2-Dehydro-3-deoxy-6-phospho-D-galactonate. ATP + 2-Dehydro-3-deoxy-D-galactonate <=> ADP + 2-Dehydro-3-deoxy-6-phospho-D-galactonate (R03387, EC 2.7.1.58). Catalysed by 2-dehydro-3-deoxygalactonokinase: dgoK1 (ROLI_017400).
Step 3: 2-Dehydro-3-deoxy-6-phospho-D-galactonate => D-Glyceraldehyde 3-phosphate. 2-Dehydro-3-deoxy-6-phospho-D-galactonate <=> Pyruvate + D-Glyceraldehyde 3-phosphate (R01064, EC 4.1.2.21). Catalysed by 2-dehydro-3-deoxyphosphogalactonate aldolase: dgoA (ROLI_017390).
Step 4: D-Glyceraldehyde 3-phosphate => 3-Phospho-D-glyceroyl phosphate. D-Glyceraldehyde 3-phosphate + Orthophosphate + NAD+ <=> 3-Phospho-D-glyceroyl phosphate + NADH + H+ (R01061, EC 1.2.1.12). Catalysed by glyceraldehyde 3-phosphate dehydrogenase (phosphorylating): gapA (ROLI_017170), gap (ROLI_024180), gap1 (ROLI_024190).
Step 5: 3-Phospho-D-glyceroyl phosphate => 3-Phospho-D-glycerate. ATP + 3-Phospho-D-glycerate <=> ADP + 3-Phospho-D-glyceroyl phosphate (R01512, EC 2.7.2.3). Catalysed by phosphoglycerate kinase: pgk (ROLI_010970).

Galactose degradation, Leloir pathway, galactose => alpha-D-glucose-1P (module M00632, partly present)
Step 1: D-Galactose <=> alpha-D-Galactose (R10619, EC 5.1.3.3). Catalysed by aldose 1-epimerase: galM (ROLI_019630).
Step 2: alpha-D-Galactose => alpha-D-Galactose 1-phosphate. Reaction R01092. No gene is listed for this step.
Step 3: alpha-D-Galactose 1-phosphate + UDP-glucose <=> UDP-alpha-D-galactose + D-Glucose 1-phosphate. Reaction R00955. No gene is listed for this step.
Step 4: UDP-alpha-D-galactose <=> UDP-glucose. UDP-glucose <=> UDP-alpha-D-galactose (R00291, EC 5.1.3.2). Catalysed by UDP-glucose 4-epimerase: galE (ROLI_043350).

Further reactions
- Galactitol => D-Tagatose. Galactitol + NAD+ <=> D-Tagatose + NADH + H+ (R02928, EC 1.1.1.16). Catalysed by galactitol 2-dehydrogenase / sorbitol dehydrogenase: polS_1 (ROLI_007580), polS_3 (ROLI_041460).
- D-Tagatose <=> D-Tagatose 6-phosphate. ATP + D-Tagatose <=> ADP + D-Tagatose 6-phosphate (R02927, EC 2.7.1.101). Catalysed by tagatose kinase: ROLI_007520.
- D-Tagatose 1,6-bisphosphate <=> Glycerone phosphate + D-Glyceraldehyde 3-phosphate (R01069, EC 4.1.2.40). Catalysed by D-tagatose-1,6-bisphosphate aldolase subunit GatZ/KbaZ: gatZ (ROLI_007510).
- D-Galactose => D-Galactono-1,4-lactone. D-Galactose + NAD+ <=> D-Galactono-1,4-lactone + NADH + H+ (R01094, EC 1.1.1.48). Catalysed by galactose dehydrogenase: ROLI_017410.
- D-Galactose => D-Galactono-1,4-lactone. D-Galactose + NADP+ <=> D-Galactono-1,4-lactone + NADPH + H+ (R01097, EC 1.1.1.120, 1.1.1.48). Catalysed by galactose dehydrogenase: ROLI_017410.
- alpha-D-Glucose <=> alpha-D-Glucose 6-phosphate. ATP + alpha-D-Glucose <=> ADP + alpha-D-Glucose 6-phosphate (R01786, EC 2.7.1.2). Catalysed by glucokinase: glk (ROLI_017360).
- Galactan => D-Galactose. Galactan + H2O <=> D-Galactose + Galactan (R01105, EC 3.2.1.23). Catalysed by beta-galactosidase: ROLI_017370.
- alpha-D-Galactosyl-(1->3)-1D-myo-inositol <=> D-Galactose + myo-Inositol. alpha-D-Galactosyl-(1->3)-1D-myo-inositol + H2O <=> myo-Inositol + D-Galactose (R01194, EC 3.2.1.22). Catalysed by alpha-galactosidase: rafA (ROLI_017420).
- Raffinose => Sucrose. Raffinose + H2O <=> D-Galactose + Sucrose (R01103, EC 3.2.1.22). Catalysed by alpha-galactosidase: rafA.
- Sucrose => D-Glucose + D-Fructose. Sucrose + H2O <=> D-Fructose + D-Glucose (R00801, EC 3.2.1.20). Catalysed by alpha-glucosidase: malL (ROLI_028450).
- Melibiose => D-Galactose + D-Glucose. Melibiose + H2O <=> D-Galactose + D-Glucose (R01101, EC 3.2.1.22). Catalysed by alpha-galactosidase: rafA.
- Stachyose => D-Galactose + Raffinose. Stachyose + H2O <=> Raffinose + D-Galactose (R03634, EC 3.2.1.22). Catalysed by alpha-galactosidase: rafA.
- D-Gal alpha 1->6D-Gal alpha 1->6D-Glucose => Melibiose + D-Galactose. D-Gal alpha 1->6D-Gal alpha 1->6D-Glucose + H2O <=> D-Galactose + Melibiose (R05549, EC 3.2.1.22). Catalysed by alpha-galactosidase: rafA.
- D-Glucose 1-phosphate <=> UDP-glucose. UTP + D-Glucose 1-phosphate <=> Diphosphate + UDP-glucose (R00289, EC 2.7.7.9). Catalysed by UTP--glucose-1-phosphate uridylyltransferase: gtaB (ROLI_043360).
- D-Glucose 1-phosphate <=> alpha-D-Glucose 6-phosphate (R00959, EC 5.4.2.2). Catalysed by phosphoglucomutase: pgm (ROLI_017270).
- 3-beta-D-Galactosyl-sn-glycerol <=> Glycerol + D-Galactose. 3-beta-D-Galactosyl-sn-glycerol + H2O <=> D-Galactose + Glycerol (R01104, EC 3.2.1.22). Catalysed by alpha-galactosidase: rafA.
- Epimelibiose <=> D-Mannose + D-Galactose. Epimelibiose + H2O <=> D-Mannose + D-Galactose (R01329, EC 3.2.1.22). Catalysed by alpha-galactosidase: rafA.
- Melibiitol <=> D-Sorbitol + D-Galactose. Melibiitol + H2O <=> D-Sorbitol + D-Galactose (R02926, EC 3.2.1.22). Catalysed by alpha-galactosidase: rafA.

Modules complete in this genome
- Galactonate degradation, De Ley-Doudoroff pathway, galactonate => glycerate-3P (M00552)
